A KEGG organism pathway
Organism: Polystyrenella longa (Prokaryotes > Bacteria > Planctomycetota > Polystyrenella)
Projected from a reference pathway through KEGG orthologs, so not all of it need apply to this organism.
Only part of this genome's gene assignments is listed here.

## Genes
- ligA (Pla110_38690): DNA ligase [K01972; EC 6.5.1.2]
- dnaE (Pla110_35940): DNA polymerase III subunit alpha [K02337; EC 2.7.7.7]
- dnaN (Pla110_00020): DNA polymerase III subunit beta [K02338; EC 2.7.7.7]
- Pla110_04330: DNA polymerase III subunit delta [K02340; EC 2.7.7.7]
- dnaX_2 (Pla110_20230): DNA polymerase III subunit tau [K02341; EC 2.7.7.7]
- dnaX_1 (Pla110_05280): DNA polymerase III subunit tau [K02343; EC 2.7.7.7]
- ssb (Pla110_14260): single-strand DNA-binding protein [K03111]
- mutS_1 (Pla110_02680): DNA mismatch repair protein MutS [K03555]
- mutL (Pla110_12850): DNA mismatch repair protein MutL [K03572]
- xseA (Pla110_46260): Exodeoxyribonuclease 7 large subunit [K03601; EC 3.1.11.6]
- xseB (Pla110_46270): Exodeoxyribonuclease 7 small subunit [K03602; EC 3.1.11.6]
- pcrA_1 (Pla110_02270): ATP-dependent DNA helicase PcrA [K03657; EC 5.6.2.4]
- pcrA_2 (Pla110_08950): ATP-dependent DNA helicase PcrA [K03657; EC 5.6.2.4]
- pcrA_3 (Pla110_32400): ATP-dependent DNA helicase PcrA [K03657; EC 5.6.2.4]
- dpnM (Pla110_22450): Modification methylase DpnIIA [K06223; EC 2.1.1.72]
- recJ (Pla110_44610): single-stranded-DNA-specific exonuclease [K07462; EC 3.1.-.-]

The pathway described above: Mismatch repair - Polystyrenella longa
KEGG pathway plon03430
Class: Genetic Information Processing > Replication and repair

DNA mismatch repair (MMR) is a highly conserved biological pathway that plays a key role in maintaining genomic stability. MMR corrects DNA mismatches generated during DNA replication, thereby preventing mutations from becoming permanent in dividing cells. MMR also suppresses homologous recombination and was recently shown to play a role in DNA damage signaling. Defects in MMR are associated with genome-wide instability, predisposition to certain types of cancer including HNPCC, resistance to certain chemotherapeutic agents, and abnormalities in meiosis and sterility in mammalian systems. The Escherichia coli MMR pathway has been extensively studied and is well characterized. In E. coli, the mismatch-activated MutS-MutL-ATP complex licenses MutH to incise the nearest unmethylated GATC sequence. UvrD and an exonuclease generate a gap. This gap is filled by pol III and DNA ligase. The GATC sites are then methylated by Dam. Several human MMR proteins have been identified based on their homology to E. coli MMR proteins. These include human homologs of MutS and MutL. Although E. coli MutS and MutL proteins are homodimers, human MutS and MutL homologs are heterodimers. The role of hemimethylated dGATC sites as a signal for strand discrimination is not conserved from E. coli to human. Human MMR is presumed to be nick-directed in vivo, and is thought to discriminate daughter and template strands using a strand-specific nick.
